Tyrosine metabolism - Thalassotalea fonticola
KEGG pathway tft00350
Organism: Thalassotalea fonticola (Prokaryotes > Bacteria > other Gammaproteobacteria > Thalassotalea)
Projected from a reference pathway through KEGG orthologs, so not all of it need apply to this organism.
Only part of this genome's gene assignments is listed here.
Class: Metabolism > Amino acid metabolism

Reactions:
- L-Tyrosine <=> 3-(4-Hydroxyphenyl)pyruvate. L-Tyrosine + 2-Oxoglutarate <=> 3-(4-Hydroxyphenyl)pyruvate + L-Glutamate (R00734, EC 2.6.1.1, 2.6.1.9). Catalysed by aspartate aminotransferase: RI844_11845; histidinol-phosphate aminotransferase: hisC (RI844_01175).
- 4-Maleylacetoacetate <=> 4-Fumarylacetoacetate (R03181, EC 5.2.1.2). Catalysed by maleylacetoacetate isomerase: maiA (RI844_20055).
- 3,4-Dihydroxyphenylethyleneglycol <=> 3,4-Dihydroxymandelaldehyde. 3,4-Dihydroxyphenylethyleneglycol + NAD+ <=> 3,4-Dihydroxymandelaldehyde + NADH + H+ (R04880, EC 1.1.1.1). Catalysed by S-(hydroxymethyl)glutathione dehydrogenase / alcohol dehydrogenase: RI844_13285.
